5-phospho-alpha-D-ribose 1-diphosphate biosynthesis in Candidatus Fukatsuia symbiotica

Class: Metabolic intermediate biosynthesis. Proteins placed by automatic annotation (unreviewed entries).

Sub-pathway: 5-phospho-alpha-D-ribose 1-diphosphate from D-ribose 5-phosphate (route I)
Step 1 of 1: ribose-phosphate diphosphokinase (EC 2.7.6.1). Genes: prs (CCS41_07745, A0A2U8I5I5)
  D-ribose 5-phosphate + ATP = 5-phospho-alpha-D-ribose 1-diphosphate + AMP + H(+) [RHEA:15609]
